A KEGG organism pathway
Organism: Flavobacterium kingsejongi (Prokaryotes > Bacteria > Bacteroidota > Flavobacterium)
The steps and any description are KEGG's general ones. This genome's genes are matched to them by orthology.

[Interactions and regulation (reference wiring, genes placed by orthology)]
* FK004_03480 [acrA] group (FK004_03480 [acrA], FK004_10835 [acrA], FK004_16795 [acrA], FK004_15235 [acrA]) binds FK004_10830 [acrB].
* The complex of FK004_03480 [acrA] group + FK004_10830 [acrB] binds FK004_01640 [tolC] group (FK004_01640 [tolC], FK004_06940 [tolC], FK004_10665 [tolC], FK004_10825 [tolC], FK004_16930 [tolC], FK004_15240 [tolC]).
* FK004_13525 [lpxA] activates KDO2-lipid A.

[Genes]
* FK004_17695: hypothetical protein [K01448; EC 3.5.1.28]
* FK004_12475: N-acetylmuramoyl-L-alanine amidase [K01448; EC 3.5.1.28]
* FK004_14925: N-acetylmuramoyl-L-alanine amidase [K01448; EC 3.5.1.28]
* FK004_12275: hypothetical protein [K01448; EC 3.5.1.28]
* FK004_10785: peptidylprolyl isomerase [K03767; EC 5.2.1.8]
* FK004_03480: hypothetical protein [K03585]
* FK004_10835: efflux transporter periplasmic adaptor subunit [K03585]
* FK004_16795: efflux transporter periplasmic adaptor subunit [K03585]
* FK004_15235: efflux transporter periplasmic adaptor subunit [K03585]
* FK004_10830: acriflavin resistance protein [K18138]
* FK004_01640: transporter [K12340]
* FK004_06940: hypothetical protein [K12340]
* FK004_10665: hypothetical protein [K12340]
* FK004_10825: transporter [K12340]
* FK004_16930: transporter [K12340]
* FK004_15240: transporter [K12340]
* FK004_13525: acyl-[acyl-carrier-protein]--UDP-N-acetylglucosamine O-acyltransferase [K00677; EC 2.3.1.129]
* FK004_11445: hypothetical protein [K14205; EC 2.3.2.3]

The pathway described above: Cationic antimicrobial peptide (CAMP) resistance - Flavobacterium kingsejongi
KEGG pathway fki01503
Class: Human Diseases > Drug resistance: antimicrobial

Cationic antimicrobial peptides (CAMPs) play an important role in host defense against microbial infection and are key components of the innate immune response. These are found among all classes of life ranging from prokaryotes to humans. In addition to the natural peptides, thousands of synthetic variants have been produced. CAMPs weaken the integrity of the bacterial inner and outer membranes and subsequently kill bacterial cells. On the other hand, bacteria have developed a number of mechanisms against CAMPs. These resistance mechanisms include decreased affinity to CAMPs by substitution of anionic cell surface constituents with cationic molecules; biosynthesis and crosslinking of cell envelope components; external trapping mechanisms that bind or neutralize the CAMPs by direct secretion of proteins, or the release of CAMPs binding molecules from the host cell surface; membrane efflux pumps; and production of peptidases.
